Terpenoid backbone biosynthesis in Bacteroides coprocola M16 DSM 17136
Subsystem of AGORA2 Bacteroides coprocola M16 DSM 17136, a genome-scale metabolic model of Bacteroides coprocola M16 DSM 17136, version 2.01. It holds 10 reactions and 8 genes.

reaction | equation | compartment | EC | gene rule | PMID
1-deoxy-D-xylulose 5-phosphate synthase | Glyceraldehyde 3-phosphate + H+ + Pyruvate → CO2 + 1-deoxy-D-xylulose 5-phosphate | cytosol | 4.1.3.37 | 470145.6.1737.peg or 470145.6.1991.peg | -
1-deoxy-D-xylulose reductoisomerase, reversible | 1-deoxy-D-xylulose 5-phosphate + H+ + NADPH ⇌ 2-C-methyl-D-erythritol 4-phosphate + NADP+ | cytosol | 1.1.1.267 | 470145.6.peg.3324 | -
2-C-methyl-D-erythritol 4-phosphate cytidylyltransferase | 2-C-methyl-D-erythritol 4-phosphate + CTP + H+ → 4-(cytidine 5-diphospho)-2-C-methyl-D-erythritol + Diphosphate | cytosol | 2.7.7.60 | 470145.6.peg.3282 | -
4-(cytidine 5-diphospho)-2-C-methyl-D-erythritol kinase | 4-(cytidine 5-diphospho)-2-C-methyl-D-erythritol + ATP → 2-phospho-4-(cytidine 5-diphospho)-2-C-methyl-D-erythritol + ADP + H+ | cytosol | 2.7.1.148 | 470145.6.peg.2672 | -
2-C-methyl-D-erythritol 2,4-cyclodiphosphate synthase | 2-phospho-4-(cytidine 5-diphospho)-2-C-methyl-D-erythritol → 2-C-methyl-D-erythritol 2,4-cyclodiphosphate + CMP | cytosol | 4.6.1.12 | 470145.6.peg.2629 | -
2C-methyl-D-erythritol 2,4 cyclodiphosphate dehydratase | 2-C-methyl-D-erythritol 2,4-cyclodiphosphate + NADH → 1-hydroxy-2-methyl-2-(E)-butenyl 4-diphosphate + H2O + NAD+ | cytosol | 1.17.7.1 | 470145.6.peg.2847 | -
1-hydroxy-2-methyl-2-(E)-butenyl 4-diphosphate reductase (dmpp) | 1-hydroxy-2-methyl-2-(E)-butenyl 4-diphosphate + H+ + NADH → Dimethylallyl diphosphate + H2O + NAD+ | cytosol | 1.17.1.2 | 470145.6.peg.2745 | -
4-hydroxy-3-methylbut-2-enyl diphosphate reductase (NADP), reversible | 1-hydroxy-2-methyl-2-(E)-butenyl 4-diphosphate + H+ + NADPH ⇌ Dimethylallyl diphosphate + H2O + NADP+ | cytosol | 1.17.1.2 | 470145.6.peg.2745 | -
1-hydroxy-2-methyl-2-(E)-butenyl 4-diphosphate reductase (ipdp) | 1-hydroxy-2-methyl-2-(E)-butenyl 4-diphosphate + H+ + NADH → H2O + Isopentenyl diphosphate + NAD+ | cytosol | 1.17.1.2 | 470145.6.peg.2745 | -
isopentenyl-diphosphateNAD(P)+ oxidoreductase | 1-hydroxy-2-methyl-2-(E)-butenyl 4-diphosphate + H+ + NADPH → H2O + Isopentenyl diphosphate + NADP+ | cytosol | 1.17.1.2 | 470145.6.peg.2745 | -

Genes: 470145.6.peg.2672, 470145.6.peg.2745, 470145.6.peg.3324, 470145.6.1737.peg, 470145.6.1991.peg, 470145.6.peg.2847, 470145.6.peg.2629, 470145.6.peg.3282